A KEGG organism pathway
Organism: Tessaracoccus palaemonis (Prokaryotes > Bacteria > Actinomycetota > Tessaracoccus)
Projected from a reference pathway through KEGG orthologs, so not all of it need apply to this organism.
Only part of this genome's gene assignments is listed here.

[Reactions]
* UDP-N-acetyl-alpha-D-glucosamine => UDP-N-acetyl-3-(1-carboxyvinyl)-D-glucosamine. Phosphoenolpyruvate + UDP-N-acetyl-alpha-D-glucosamine <=> UDP-N-acetyl-3-(1-carboxyvinyl)-D-glucosamine + Orthophosphate (R00660, EC 2.5.1.7). Catalysed by UDP-N-acetylglucosamine 1-carboxyvinyltransferase: KDB89_07475.
* UDP-N-acetyl-3-(1-carboxyvinyl)-D-glucosamine => UDP-N-acetylmuramate. UDP-N-acetylmuramate + NAD+ <=> UDP-N-acetyl-3-(1-carboxyvinyl)-D-glucosamine + NADH + H+ (R03191, EC 1.3.1.98). Catalysed by UDP-N-acetylmuramate dehydrogenase: KDB89_10540.
* UDP-N-acetylmuramate => UDP-N-acetylmuramoyl-L-alanine. ATP + UDP-N-acetylmuramate + L-Alanine <=> ADP + Orthophosphate + UDP-N-acetylmuramoyl-L-alanine (R03193, EC 6.3.2.8). Catalysed by UDP-N-acetylmuramate--alanine ligase: murC (KDB89_09500).
* UDP-N-acetylmuramoyl-L-alanine => UDP-N-acetylmuramoyl-L-alanyl-D-glutamate. ATP + UDP-N-acetylmuramoyl-L-alanine + D-Glutamate <=> ADP + Orthophosphate + UDP-N-acetylmuramoyl-L-alanyl-D-glutamate (R02783, EC 6.3.2.9). Catalysed by UDP-N-acetylmuramoylalanine--D-glutamate ligase: murD (KDB89_09515).
* UDP-N-acetylmuramoyl-L-alanyl-gamma-D-glutamyl-L-lysine + D-Alanyl-D-alanine => UDPMurNAc(oyl-L-Ala-D-gamma-Glu-L-Lys-D-Ala-D-Ala). ATP + UDP-N-acetylmuramoyl-L-alanyl-gamma-D-glutamyl-L-lysine + D-Alanyl-D-alanine <=> ADP + Orthophosphate + UDPMurNAc(oyl-L-Ala-D-gamma-Glu-L-Lys-D-Ala-D-Ala) (R04573, EC 6.3.2.10). Catalysed by UDP-N-acetylmuramoyl-tripeptide--D-alanyl-D-alanine ligase: KDB89_09525.
* UDPMurNAc(oyl-L-Ala-D-gamma-Glu-L-Lys-D-Ala-D-Ala) + di-trans,poly-cis-Undecaprenyl phosphate => MurAc(oyl-L-Ala-D-gamma-Glu-L-Lys-D-Ala-D-Ala)-diphospho-undecaprenol. UDPMurNAc(oyl-L-Ala-D-gamma-Glu-L-Lys-D-Ala-D-Ala) + di-trans,poly-cis-Undecaprenyl phosphate <=> UMP + MurAc(oyl-L-Ala-D-gamma-Glu-L-Lys-D-Ala-D-Ala)-diphospho-undecaprenol (R05629, EC 2.7.8.13). Catalysed by phospho-N-acetylmuramoyl-pentapeptide-transferase: mraY (KDB89_09520).
* MurAc(oyl-L-Ala-D-gamma-Glu-L-Lys-D-Ala-D-Ala)-diphospho-undecaprenol => Undecaprenyl-diphospho-N-acetylmuramoyl-(N-acetylglucosamine)-L-alanyl-gamma-D-glutamyl-L-lysyl-D-alanyl-D-alanine. MurAc(oyl-L-Ala-D-gamma-Glu-L-Lys-D-Ala-D-Ala)-diphospho-undecaprenol + UDP-N-acetyl-alpha-D-glucosamine <=> Undecaprenyl-diphospho-N-acetylmuramoyl-(N-acetylglucosamine)-L-alanyl-gamma-D-glutamyl-L-lysyl-D-alanyl-D-alanine + UDP (R05662, EC 2.4.1.227). Catalysed by UDP-N-acetylglucosamine--N-acetylmuramyl-(pentapeptide) pyrophosphoryl-undecaprenol N-acetylglucosamine transferase: murG (KDB89_09505).
* UDP-N-acetylmuramoyl-L-alanyl-D-glutamate => UDP-N-acetylmuramoyl-L-alanyl-gamma-D-glutamyl-meso-2,6-diaminopimelate. ATP + UDP-N-acetylmuramoyl-L-alanyl-D-glutamate + meso-2,6-Diaminoheptanedioate <=> ADP + Orthophosphate + UDP-N-acetylmuramoyl-L-alanyl-gamma-D-glutamyl-meso-2,6-diaminopimelate (R02788, EC 6.3.2.13). Catalysed by UDP-N-acetylmuramoyl-L-alanyl-D-glutamate--2,6-diaminopimelate ligase: KDB89_09530.
* UDP-N-acetylmuramoyl-L-alanyl-gamma-D-glutamyl-meso-2,6-diaminopimelate + D-Alanyl-D-alanine => UDP-N-acetylmuramoyl-L-alanyl-D-glutamyl-6-carboxy-L-lysyl-D-alanyl-D-alanine. ATP + UDP-N-acetylmuramoyl-L-alanyl-gamma-D-glutamyl-meso-2,6-diaminopimelate + D-Alanyl-D-alanine <=> ADP + Orthophosphate + UDP-N-acetylmuramoyl-L-alanyl-D-glutamyl-6-carboxy-L-lysyl-D-alanyl-D-alanine (R04617, EC 6.3.2.10). Catalysed by UDP-N-acetylmuramoyl-tripeptide--D-alanyl-D-alanine ligase: KDB89_09525.
* UDP-N-acetylmuramoyl-L-alanyl-D-glutamyl-6-carboxy-L-lysyl-D-alanyl-D-alanine + di-trans,poly-cis-Undecaprenyl phosphate => Undecaprenyl-diphospho-N-acetylmuramoyl-L-alanyl-D-glutamyl-meso-2,6-diaminopimeloyl-D-alanyl-D-alanine. UDP-N-acetylmuramoyl-L-alanyl-D-glutamyl-6-carboxy-L-lysyl-D-alanyl-D-alanine + di-trans,poly-cis-Undecaprenyl phosphate <=> UMP + Undecaprenyl-diphospho-N-acetylmuramoyl-L-alanyl-D-glutamyl-meso-2,6-diaminopimeloyl-D-alanyl-D-alanine (R05630, EC 2.7.8.13). Catalysed by phospho-N-acetylmuramoyl-pentapeptide-transferase: mraY.
* Undecaprenyl-diphospho-N-acetylmuramoyl-L-alanyl-D-glutamyl-meso-2,6-diaminopimeloyl-D-alanyl-D-alanine => Undecaprenyl-diphospho-N-acetylmuramoyl-(N-acetylglucosamine)-L-alanyl-D-glutamyl-meso-2,6-diaminopimeloyl-D-alanyl-D-alanine. Undecaprenyl-diphospho-N-acetylmuramoyl-L-alanyl-D-glutamyl-meso-2,6-diaminopimeloyl-D-alanyl-D-alanine + UDP-N-acetyl-alpha-D-glucosamine <=> Undecaprenyl-diphospho-N-acetylmuramoyl-(N-acetylglucosamine)-L-alanyl-D-glutamyl-meso-2,6-diaminopimeloyl-D-alanyl-D-alanine + UDP (R05032, EC 2.4.1.227). Catalysed by UDP-N-acetylglucosamine--N-acetylmuramyl-(pentapeptide) pyrophosphoryl-undecaprenol N-acetylglucosamine transferase: murG.
* UDP-N-acetyl-3-(1-carboxyvinyl)-D-glucosamine => UDP-N-acetylmuramate. UDP-N-acetylmuramate + NADP+ <=> UDP-N-acetyl-3-(1-carboxyvinyl)-D-glucosamine + NADPH + H+ (R03192, EC 1.3.1.98). Catalysed by UDP-N-acetylmuramate dehydrogenase: KDB89_10540.
* D-Alanine <=> D-Alanyl-D-alanine. ATP + 2 D-Alanine <=> ADP + Orthophosphate + D-Alanyl-D-alanine (R01150, EC 6.3.2.4). Catalysed by D-alanine-D-alanine ligase: KDB89_05645, KDB89_14445.
* di-trans,poly-cis-Undecaprenyl diphosphate => di-trans,poly-cis-Undecaprenyl phosphate. di-trans,poly-cis-Undecaprenyl diphosphate + H2O <=> di-trans,poly-cis-Undecaprenyl phosphate + Orthophosphate (R05627, EC 3.6.1.27). Catalysed by undecaprenyl-diphosphatase: KDB89_05195.

[Other genes on the map]
* ftsW (KDB89_09510): putative lipid II flippase FtsW [K03588; EC 2.4.99.28]

The pathway described above: Peptidoglycan biosynthesis - Tessaracoccus palaemonis
KEGG pathway tej00550
Class: Metabolism > Glycan biosynthesis and metabolism
